Thiamine diphosphate biosynthesis in Selenomonas sputigena ATCC 35185

Class: Cofactor biosynthesis. Proteins placed by automatic annotation (unreviewed entries).

Sub-pathway: thiamine phosphate from 4-amino-2-methyl-5-diphosphomethylpyrimidine and 4-methyl-5-(2-phosphoethyl)-thiazole
Step 1 of 1: thiamine phosphate synthase (EC 2.5.1.3). Genes: thiE (Selsp_2085, F4EVH4)
  4-methyl-5-(2-phosphooxyethyl)-thiazole + 4-amino-2-methyl-5-(diphosphooxymethyl)pyrimidine + H(+) = thiamine phosphate + diphosphate [RHEA:22328]
  2-[(2R,5Z)-2-carboxy-4-methylthiazol-5(2H)-ylidene]ethyl phosphate + 4-amino-2-methyl-5-(diphosphooxymethyl)pyrimidine + 2 H(+) = thiamine phosphate + CO2 + diphosphate [RHEA:47844]
  2-(2-carboxy-4-methylthiazol-5-yl)ethyl phosphate + 4-amino-2-methyl-5-(diphosphooxymethyl)pyrimidine + 2 H(+) = thiamine phosphate + CO2 + diphosphate [RHEA:47848]

Not placed at a step:
Member: phosphomethylpyrimidine synthase (EC 4.1.99.17). Genes: thiC (Selsp_0695, F4EZA6)
  5-amino-1-(5-phospho-beta-D-ribosyl)imidazole + S-adenosyl-L-methionine = 4-amino-2-methyl-5-(phosphooxymethyl)pyrimidine + CO + 5'-deoxyadenosine + formate + L-methionine + 3 H(+) [RHEA:24840]
Member: thiazole synthase (EC 2.8.1.10). Genes: thiG (Selsp_0453, C9LXN3)
  [ThiS sulfur-carrier protein]-C-terminal-Gly-aminoethanethioate + 2-iminoacetate + 1-deoxy-D-xylulose 5-phosphate = [ThiS sulfur-carrier protein]-C-terminal Gly-Gly + 2-[(2R,5Z)-2-carboxy-4-methylthiazol-5(2H)-ylidene]ethyl phosphate + 2 H2O + H(+) [RHEA:26297]
